ZFPL1
Organism: Homo sapiens

Predicted complexes listed under this subunit:
- ZFPL1, PITPNM3 [hu.MAP3]
- ZFPL1, KLC3, SYNE4, FZD3 [hu.MAP]
- GOLIM4, FZD6, ZFPL1, SYNE4 [hu.MAP2]
- FZD6, ZFPL1, KLC3, SYNE4, FZD3 [hu.MAP]
- ZFPL1, PITPNM3, OSBPL7, OSBPL6 [hu.MAP3]
- ZFPL1, FZD2, SLC39A12, MISO1, SYNE4, TMEM143, APH1A, B3GALT6, PITPNM3 [hu.MAP3]